Paracoccus sp. AK26
===================

Carbohydrate-active enzymes of this genome, by CAZy family (locus or protein name [GenBank protein]).
Taxonomy ID: 2589076
Lineage: cellular organisms; Bacteria; Pseudomonadati; Pseudomonadota; Alphaproteobacteria; Rhodobacterales; Paracoccaceae; Paracoccus; unclassified Paracoccus (in: a-proteobacteria)
Glycoside Hydrolases (GH) in 30 proteins; GlycosylTransferases (GT) in 40 proteins; Polysaccharide Lyases (PL) in 1 proteins; Carbohydrate Esterases (CE) in 5 proteins; Carbohydrate-Binding Modules (CBM) in 6 proteins

GH3 (1): FIU66_12385 (NagZ) [QIR85936.1]
GH13 (10): FIU66_13450 [QIR86132.1]; FIU66_14015 [QIR86432.1]; FIU66_04380 (TreZ) [QIR84511.1]; FIU66_14820 [QIR86575.1]; FIU66_01085 [QIR83917.1]; FIU66_04375 (TreY) [QIR84510.1]; FIU66_14020 (TreS) [QIR86433.1]; FIU66_13045 [QIR86056.1]; FIU66_14830 [QIR86577.1]; FIU66_16165 [QIR86833.1]
GH23 (6): FIU66_15105 [QIR86631.1]; FIU66_01410 [QIR83973.1]; FIU66_05915 [QIR84788.1]; FIU66_15085 [QIR86627.1]; FIU66_02190 [QIR84121.1]; FIU66_10105 [QIR86355.1]
GH25 (1): FIU66_10600 [QIR85617.1]
GH43+CBM91 (1): FIU66_14525 [QIR86522.1]
GH77 (1): FIU66_17760 (MalQ) [QIR87118.1]
GH103 (1): FIU66_01745 [QIR84039.1]
GH108 (1): FIU66_09910 [QIR85492.1]
GH186 (2): FIU66_10665 [QIR85627.1]; FIU66_12200 [QIR85903.1]
GHnc (1): FIU66_00780 [QIR83865.1]
GT1 (1): FIU66_04465 [QIR84527.1]
GT2 (6): FIU66_11650 [QIR85804.1]; FIU66_10660 (MdoH) [QIR85626.1]; FIU66_01590 [QIR84008.1]; FIU66_10510 [QIR85602.1]; FIU66_16175 [QIR86835.1]; FIU66_16005 [QIR86802.1]
GT4 (8): FIU66_08265 [QIR85202.1]; FIU66_11655 [QIR85805.1]; FIU66_13230 [QIR86090.1]; FIU66_11660 [QIR85806.1]; FIU66_10190 [QIR85543.1]; FIU66_17810 [QIR87172.1]; FIU66_17370 (fragment) [QIR87166.1]; FIU66_17510 [QIR87168.1]
GT4+GH1 (1): FIU66_17365 [QIR87045.1]
GT5 (1): FIU66_13035 (GlgA) [QIR86054.1]
GT8 (2): FIU66_10615 [QIR86361.1]; FIU66_02960 [QIR84255.1]
GT14 (2): FIU66_12755 [QIR86001.1]; FIU66_00610 [QIR83833.1]
GT19 (1): FIU66_04130 (LpxB) [QIR84464.1]
GT20 (1): FIU66_11890 [QIR85847.1]
GT25 (1): FIU66_09555 [QIR85431.1]
GT26 (2): FIU66_06240 [QIR84845.1]; FIU66_11680 [QIR85810.1]
GT28 (1): FIU66_09530 [QIR85426.1]
GT30 (2): FIU66_11305 [QIR85743.1]; FIU66_10685 [QIR86363.1]
GT35 (1): FIU66_13025 [QIR86052.1]
GT51 (3): FIU66_02465 [QIR84168.1]; FIU66_01225 (MtgA) [QIR83944.1]; FIU66_09710 [QIR85456.1]
GT119 (2): FIU66_12255 (RodA) [QIR85913.1]; FIU66_09535 (FtsW) [QIR85427.1]
GTnc (5): FIU66_00600 [QIR83831.1]; FIU66_00605 [QIR83832.1]; FIU66_01675 (fragment) [QIR84025.1]; FIU66_10075 [QIR85522.1]; FIU66_07135 [QIR84997.1]
PLnc (1): FIU66_11685 [QIR85811.1]
CE4 (3): FIU66_05580 (PuuE) [QIR84724.1]; FIU66_06675 [QIR84920.1]; FIU66_06680 [QIR84921.1]
CE9 (1): FIU66_14235 (NagA) [QIR86466.1]
CE11 (1): FIU66_09485 [QIR85417.1]
CBM48+GH13 (4): FIU66_04365 (GlgX) [QIR84509.1]; FIU66_13030 (GlgX) [QIR86053.1]; FIU66_14025 (GlgB) [QIR86434.1]; FIU66_16170 (TreZ) [QIR86834.1]
CBM50 (1): FIU66_01915 (LysM) [QIR84071.1]